UDP-N-acetyl-D-galactosamine biosynthesis II in Chlorella ohadii
Subsystem of Chlorella Ohadii GEM (fayazsoleymani/c_ohadii_GEM), a genome-scale metabolic model of Chlorella ohadii. It holds 3 reactions and 4 genes.
The model file names no subsystems; reactions are grouped by the subsystem or pathway that their identifiers have in BiGG, VMH, KEGG or MetaCyc, so a group may be only a fragment of its pathway.

1. glucosamine-6-phosphate acetyltransferase;glucosamine 6-phosphate N-acetylase;glucosamine-6-phosphate N-acetyltransferase, EC 2.3.1.4
   acetyl-CoA + D-GLUCOSAMINE-6-P → CoA + N-ACETYL-D-GLUCOSAMINE-6-P + H+  (cytoplasm)
   Genes: KAI7845197.1
   KEGG R02058

2. glucose-6-phosphate isomerase;phosphoglucose isomerase;phosphohexose isomerase;glucose 6-phosphate isomerase;Glucose-6-phosphate isomerase, EC 5.3.1.9
   D-glucopyranose-6-phosphate [cytoplasm] → pmet_PGLUCISOM-RXN [0]
   Genes: KAI7835527.1 and KAI7837397.1
   KEGG R00771

3. UDP-N-acetylglucosamine pyrophosphorylase;UDP-N-acetylglucosamine diphosphorylase;N-acetylglucosamine-1-phosphate uridyltransferase;N-acetylglucosamine-1-phosphate uridylyltransferase, EC 2.7.7.23
   UTP [cytoplasm] + H+ [cytoplasm] + N-acetyl-alpha-D-glucosamine 1-phosphate [cytoplasm] + 1.19251e-05 prot_KAI7838506.1 [0] → diphosphate [cytoplasm] + UDP-N-acetyl-alpha-D-glucosamine [cytoplasm]
   Genes: KAI7840151.1
   KEGG R00416